UMP biosynthesis via de novo pathway in Labilibaculum antarcticum

Class: Pyrimidine metabolism. Proteins placed by automatic annotation (unreviewed entries).

Sub-pathway: (S)-dihydroorotate from bicarbonate
Step 1 of 3: carbamoyl-phosphate synthase (glutamine-hydrolyzing) (EC 6.3.5.5); glutaminase (EC 3.5.1.2). Genes: carA (ALGA_4033, A0A1Y1CPN5)
  hydrogencarbonate + L-glutamine + 2 ATP + H2O = carbamoyl phosphate + L-glutamate + 2 ADP + phosphate + 2 H(+) [RHEA:18633]
  L-glutamine + H2O = L-glutamate + NH4(+) [RHEA:15889]
Step 2 of 3: aspartate carbamoyltransferase (EC 2.1.3.2). Genes: pyrB (ALGA_0004, A0A1Y1CDH9)
  carbamoyl phosphate + L-aspartate = N-carbamoyl-L-aspartate + phosphate + H(+) [RHEA:20013]

Sub-pathway: orotate from (S)-dihydroorotate (quinone route)
Step 1 of 1: dihydroorotate dehydrogenase (quinone) (EC 1.3.5.2). Genes: pyrD (ALGA_3774, A0A1Y1CNT1)
  (S)-dihydroorotate + a quinone = orotate + a quinol [RHEA:30187]

Sub-pathway: UMP from orotate
Step 1 of 2: orotate phosphoribosyltransferase (EC 2.4.2.10). Genes: pyrE (ALGA_1193, A0A1Y1CGS5)
  orotidine 5'-phosphate + diphosphate = orotate + 5-phospho-alpha-D-ribose 1-diphosphate [RHEA:10380]
Step 2 of 2: orotidine-5'-phosphate decarboxylase (EC 4.1.1.23). Genes: pyrF (ALGA_2182, A0A1Y1CJQ2)
  orotidine 5'-phosphate + H(+) = UMP + CO2 [RHEA:11596]

Not placed at a step:
Member. Genes: pyrD (ALGA_3992, A0A1Y1CPV4)
  (S)-dihydroorotate + A = orotate + AH2 [RHEA:18073]
Member: dihydrouracil dehydrogenase (NAD(+)) (EC 1.3.1.1). Genes: ALGA_0168 (A0A1Y1CEM7)
  5,6-dihydrothymine + NAD(+) = thymine + NADH + H(+) [RHEA:28791]
  5,6-dihydrouracil + NAD(+) = uracil + NADH + H(+) [RHEA:20189]
Other members. Genes: ALGA_1617 (A0A1Y1CJ18), ALGA_2539 (A0A1Y1CNN0)
